Type III interferon signaling
Organism: Sus scrofa. WikiPathways WP2113.
This pathway was inferred from Homo sapiens pathway WP2113.gpml (WP2113_r137744) with a 100.0% conversion rate.
Classified as: interleukin-29 signaling pathway; interleukin-28B signaling pathway; interleukin-28A signaling pathway; Jak-Stat signaling pathway

The type III interferon group consists of three IFN-λ (lambda) genes encoding molecules called IFN-λ1, IFN-λ2 and IFN-λ3 (also called IL29, IL28A and IL28B respectively). These IFNs signal through a receptor complex consisting of IL10R2 (also called CRF2-4) and IFNLR1 (also called CRF2-12).

Proteins on this pathway have targeted assays available via the CPTAC Assay Portal.

Interactions:
- IL28A binds IL10RB:TYK2:JAK1:IFNLR1 complex
- IL10RB:TYK2:JAK1:IFNLR1 complex => 2xSTAT1 complex
- IL10RB:TYK2:JAK1:IFNLR1 complex -> STAT2:IRF9:STAT1 complex
- STAT2:IRF9:STAT1 complex -> GAS
- STAT2:IRF9:STAT1 complex -> ISRE
- IL28B binds IL10RB:TYK2:JAK1:IFNLR1 complex
- IL29 binds IL10RB:TYK2:JAK1:IFNLR1 complex

Genes and proteins (10): IL10RB, STAT2, TYK2, IL28B, IL29, JAK1, STAT1, IL28A, IFNLR1, IRF9

Diagram labels: ISGF3 complex